A KEGG organism pathway
Organism: Pseudomonas trivialis (Prokaryotes > Bacteria > other Gammaproteobacteria > Pseudomonas)
Genes are placed on KEGG's reference pathway by orthology. The organism may not use every step.

[Reactions]
- Trinitrotoluene => 4-Hydroxylamino-2,6-dinitrotoluene. Trinitrotoluene + 2 NADPH + 2 H+ <=> 4-Hydroxylamino-2,6-dinitrotoluene + 2 NADP+ + H2O (R08014, EC 1.-.-.-). Catalysed by N-ethylmaleimide reductase: AA957_00815, AA957_02825, AA957_03400, AA957_00850.
- Trinitrotoluene => 4-Hydroxylamino-2,6-dinitrotoluene. Trinitrotoluene + 2 NADH + 2 H+ <=> 4-Hydroxylamino-2,6-dinitrotoluene + 2 NAD+ + H2O (R08017, EC 1.-.-.-). Catalysed by N-ethylmaleimide reductase: AA957_00815, AA957_02825, AA957_03400, AA957_00850.
- Trinitrotoluene => 2-Hydroxylamino-4,6-dinitrotoluene. Trinitrotoluene + 2 NADH + 2 H+ <=> 2-Hydroxylamino-4,6-dinitrotoluene + 2 NAD+ + H2O (R08042, EC 1.-.-.-). Catalysed by N-ethylmaleimide reductase: AA957_00815, AA957_02825, AA957_03400, AA957_00850.

Name of this pathway: Nitrotoluene degradation - Pseudomonas trivialis
KEGG pathway ptv00633
Class: Metabolism > Xenobiotics biodegradation and metabolism
